A KEGG organism pathway
Organism: Xanthomonas euroxanthea (Prokaryotes > Bacteria > other Gammaproteobacteria > Xanthomonas)
The steps and any description are KEGG's general ones. This genome's genes are matched to them by orthology.
Only part of this genome's gene assignments is listed here.

[Reactions]
* D-Xylulose <=> D-Xylulose 5-phosphate. ATP + D-Xylulose <=> ADP + D-Xylulose 5-phosphate (R01639, EC 2.7.1.17). Catalysed by xylulokinase: xylB (XSP_001874).
* D-Glucose 1-phosphate => UDP-glucose. UTP + D-Glucose 1-phosphate <=> Diphosphate + UDP-glucose (R00289, EC 2.7.7.9). Catalysed by UTP--glucose-1-phosphate uridylyltransferase: galU (XSP_002304).
* D-Glucuronate <=> D-Fructuronate (R01482, EC 5.3.1.12). Catalysed by glucuronate isomerase: uxaC (XSP_003990).
* D-Galacturonate <=> D-Tagaturonate (R01983, EC 5.3.1.12). Catalysed by glucuronate isomerase: uxaC.
* D-Xylose <=> D-Xylulose (R01432, EC 5.3.1.5). Catalysed by xylose isomerase: xylA (XSP_001875), xylA (XSP_003970).
* 5-Dehydro-4-deoxy-D-glucuronate <=> (4S)-4,6-Dihydroxy-2,5-dioxohexanoate (R04383, EC 5.3.1.17). Catalysed by 4-deoxy-L-threo-5-hexosulose-uronate ketol-isomerase: kduI (XSP_000169).
* 2-Dehydro-3-deoxy-D-gluconate <=> (4S)-4,6-Dihydroxy-2,5-dioxohexanoate. 2-Dehydro-3-deoxy-D-gluconate + NAD+ <=> (4S)-4,6-Dihydroxy-2,5-dioxohexanoate + NADH + H+ (R01542, EC 1.1.1.127). Catalysed by 2-dehydro-3-deoxy-D-gluconate 5-dehydrogenase: kduD (XSP_000170).
* D-Ribulose 5-phosphate <=> D-Xylulose 5-phosphate (R01529, EC 5.1.3.1). Catalysed by ribulose-phosphate 3-epimerase: XSP_000459.

This pathway is Pentose and glucuronate interconversions - Xanthomonas euroxanthea.
KEGG pathway xeu00040
Class: Metabolism > Carbohydrate metabolism
